Regulon: Aco005922 targets
Species: Ananas comosus
Database: PlantRegMap
Method: promoter scan with the factor's binding motif, no further support

Genes with the motif in their promoter (209):
Aco000058, Aco000603, Aco000607, Aco000725, Aco000756, Aco001003, Aco001127, Aco001173, Aco001246, Aco001362, Aco001459, Aco001963, Aco002105, Aco002203, Aco002232, Aco002283, Aco002484, Aco002510, Aco002554, Aco002697, Aco002860, Aco003056, Aco003100, Aco003128, Aco003171,
Aco003607, Aco003747, Aco003825, Aco004455, Aco004456, Aco004614, Aco004946, Aco004993, Aco005043, Aco005044, Aco005135, Aco005227, Aco005263, Aco005415, Aco005637, Aco005833, Aco006171, Aco006712, Aco006898, Aco006947, Aco007177, Aco007183, Aco007310, Aco007319, Aco007635,
Aco007681, Aco007704, Aco007865, Aco008017, Aco008197, Aco008358, Aco008431, Aco008432, Aco008662, Aco008900, Aco008932, Aco009314, Aco009784, Aco010101, Aco010327, Aco010377, Aco010738, Aco010956, Aco011404, Aco011495, Aco011503, Aco011585, Aco011785, Aco011787, Aco012091,
Aco012175, Aco012513, Aco012575, Aco012620, Aco012731, Aco012793, Aco012794, Aco012957, Aco013466, Aco013727, Aco014072, Aco014322, Aco014429, Aco014617, Aco015137, Aco015531, Aco015580, Aco016136, Aco016256, Aco016322, Aco016478, Aco016596, Aco016676, Aco016731, Aco016757,
Aco017055, Aco017178, Aco017240, Aco017352, Aco017353, Aco017487, Aco018002, Aco018007, Aco018503, Aco018507, Aco018890, Aco019080, Aco019141, Aco019260, Aco019272, Aco019284, Aco019374, Aco019929, Aco020081, Aco020156, Aco020463, Aco020509, Aco020719, Aco021037, Aco021448,
Aco021452, Aco022399, Aco022632, Aco022824, Aco023273, Aco023657, Aco023733, Aco023948, Aco024010, Aco024015, Aco024246, Aco024444, Aco024575, Aco024848, Aco024914, Aco024925, Aco024955, Aco025121, Aco025502, Aco025630, Aco025690, Aco025938, Aco026062, Aco026251, Aco026347,
Aco026449, Aco026564, Aco026803, Aco026836, Aco026859, Aco026890, Aco026917, Aco027005, Aco027009, Aco027081, Aco027809, Aco027810, Aco027820, Aco027854, Aco027899, Aco028047, Aco028087, Aco028140, Aco028177, Aco028235, Aco028306, Aco028307, Aco028344, Aco028407, Aco028465,
Aco028601, Aco028668, Aco028805, Aco029066, Aco029081, Aco029082, Aco029083, Aco029181, Aco029262, Aco029265, Aco029323, Aco029531, Aco029750, Aco029761, Aco029864, Aco029993, Aco030150, Aco030159, Aco030251, Aco030268, Aco030417, Aco030626, Aco030761, Aco030922, Aco031070,
Aco031121, Aco031240, Aco031332, Aco031351, Aco031392, Aco031492, Aco031498, Aco031744, Aco031746
